Organism: Novosphingobium sediminicola. Proteins placed by automatic annotation (unreviewed entries).

Sub-pathway: L-leucine from 3-methyl-2-oxobutanoate
Step 1 of 4: 2-isopropylmalate synthase (EC 2.3.3.13). Genes: leuA (GGR38_001703, A0A7W6CDY1)
  3-methyl-2-oxobutanoate + acetyl-CoA + H2O = (2S)-2-isopropylmalate + CoA + H(+) [RHEA:21524]
Step 2 of 4: 3-isopropylmalate dehydratase (EC 4.2.1.33). Genes: GGR38_001108 (A0A7W6CCU3), leuD (GGR38_001136, A0A7W6CCU6), leuC (GGR38_001109, A0A7W6CE55), leuD (GGR38_002779, A0A7W6CJW6), leuC (GGR38_002781, A0A7W6G759)
  (2R,3S)-3-isopropylmalate = (2S)-2-isopropylmalate [RHEA:32287]
Step 3 of 4: 3-isopropylmalate dehydrogenase (EC 1.1.1.85). Genes: leuB (GGR38_000421, A0A7W6CF26)
  (2R,3S)-3-isopropylmalate + NAD(+) = 4-methyl-2-oxopentanoate + CO2 + NADH [RHEA:32271]
Step 4 of 4: branched-chain-amino-acid transaminase (EC 2.6.1.42). Genes: GGR38_002739 (A0A7W6G6W9)
  L-valine + 2-oxoglutarate = 3-methyl-2-oxobutanoate + L-glutamate [RHEA:24813]
  L-isoleucine + 2-oxoglutarate = (S)-3-methyl-2-oxopentanoate + L-glutamate [RHEA:24801]
  L-leucine + 2-oxoglutarate = 4-methyl-2-oxopentanoate + L-glutamate [RHEA:18321]

Pathway: L-leucine biosynthesis (amino-acid biosynthesis) in Novosphingobium sediminicola.
